L-alanine degradation via dehydrogenase pathway in Mycolicibacterium holsaticum

Class: Amino-acid degradation. Proteins placed by automatic annotation (unreviewed entries).

Sub-pathway: NH(3) and pyruvate from L-alanine
Step 1 of 1: alanine dehydrogenase (EC 1.4.1.1). Genes: BHQ17_11155 (A0A1E3RVQ8)
  L-alanine + NAD(+) + H2O = pyruvate + NH4(+) + NADH + H(+) [RHEA:18405]
